MapMan bin: Protein biosynthesis > ribosome biogenesis > small ribosomal subunit (SSU) > SSU processome > pre-40S ribosomal subunit nuclear assembly > UtpC module
Species: Brassica oleracea
Database: MapMan bin assignment (PLAZA 5.0)
Identifier: 17.1.3.2.1.4
Parent bin: Protein biosynthesis > ribosome biogenesis > small ribosomal subunit (SSU) > SSU processome > pre-40S ribosomal subunit nuclear assembly
Child terms with annotated genes: Protein biosynthesis > ribosome biogenesis > small ribosomal subunit (SSU) > SSU processome > pre-40S ribosomal subunit nuclear assembly > UtpC module > assembly factor (UTP22) (1); Protein biosynthesis > ribosome biogenesis > small ribosomal subunit (SSU) > SSU processome > pre-40S ribosomal subunit nuclear assembly > UtpC module > assembly factor (RRP7) (2)

Protein biosynthesis > ribosome biogenesis > small ribosomal subunit (SSU) > SSU processome > pre-40S ribosomal subunit nuclear assembly > UtpC module > assembly factor (UTP22) (1):
- BolC3t20259H

Protein biosynthesis > ribosome biogenesis > small ribosomal subunit (SSU) > SSU processome > pre-40S ribosomal subunit nuclear assembly > UtpC module > assembly factor (RRP7) (2):
- BolC4t26116H
- BolC6t37046H
